Pathway: Carbon fixation in photosynthetic organisms - Arsenophonus sp. aPb
KEGG pathway arse00710
Organism: Arsenophonus sp. aPb (Prokaryotes > Bacteria > Enterobacteria > Arsenophonus)
The steps and any description are KEGG's general ones. This genome's genes are matched to them by orthology.
Only part of this genome's gene assignments is listed here.
Class: Metabolism > Energy metabolism

[CAM (Crassulacean acid metabolism), dark (module M00168, complete in this genome)]
Step 1: Phosphoenolpyruvate + CO2 => Oxaloacetate. Orthophosphate + Oxaloacetate <=> H2O + Phosphoenolpyruvate + CO2 (R00345, EC 4.1.1.31). Catalysed by phosphoenolpyruvate carboxylase: ppc (QE177_14070).
Step 2: Oxaloacetate => (S)-Malate. (S)-Malate + NAD+ <=> Oxaloacetate + NADH + H+ (R00342, EC 1.1.1.37). Catalysed by malate dehydrogenase: mdh (QE177_01240).

[Reductive pentose phosphate cycle (Calvin cycle) (module M00165, partly present)]
Step 1: CO2 + D-Ribulose 1,5-bisphosphate => 3-Phospho-D-glycerate. Reaction R00024.
Step 2: 3-Phospho-D-glycerate => 3-Phospho-D-glyceroyl phosphate. ATP + 3-Phospho-D-glycerate <=> ADP + 3-Phospho-D-glyceroyl phosphate (R01512, EC 2.7.2.3). Catalysed by phosphoglycerate kinase: pgk (QE177_03240).
Step 3: 3-Phospho-D-glyceroyl phosphate => D-Glyceraldehyde 3-phosphate. D-Glyceraldehyde 3-phosphate + Orthophosphate + NAD+ <=> 3-Phospho-D-glyceroyl phosphate + NADH + H+ (R01061, EC 1.2.1.12). Catalysed by glyceraldehyde 3-phosphate dehydrogenase (phosphorylating): gapA (QE177_07410).
Step 4: D-Glyceraldehyde 3-phosphate <=> Glycerone phosphate (R01015, EC 5.3.1.1). Catalysed by triosephosphate isomerase (TIM): tpiA (QE177_14165).
Step 5: D-Glyceraldehyde 3-phosphate + Glycerone phosphate => D-Fructose 1,6-bisphosphate. D-Fructose 1,6-bisphosphate <=> Glycerone phosphate + D-Glyceraldehyde 3-phosphate (R01068, EC 4.1.2.13). Catalysed by fructose-bisphosphate aldolase, class II: fbaA (QE177_03245); fructose-bisphosphate aldolase, class I: fbaB (QE177_07945).
Step 6: D-Fructose 1,6-bisphosphate => D-Fructose 6-phosphate. D-Fructose 1,6-bisphosphate + H2O <=> D-Fructose 6-phosphate + Orthophosphate (R00762, EC 3.1.3.11). Catalysed by fructose-1,6-bisphosphatase I: fbp (QE177_01230).
Step 7: D-Fructose 6-phosphate + D-Glyceraldehyde 3-phosphate <=> D-Erythrose 4-phosphate + D-Xylulose 5-phosphate (R01067, EC 2.2.1.1). Catalysed by transketolase: tkt (QE177_03230).
Step 8: D-Erythrose 4-phosphate + Glycerone phosphate => Sedoheptulose 1,7-bisphosphate. Sedoheptulose 1,7-bisphosphate <=> Glycerone phosphate + D-Erythrose 4-phosphate (R01829, EC 4.1.2.13). Catalysed by fructose-bisphosphate aldolase, class II: fbaA; fructose-bisphosphate aldolase, class I: fbaB.
Step 9: From the product of step 7: D-Erythrose 4-phosphate + D-Fructose 6-phosphate => Sedoheptulose 7-phosphate + D-Glyceraldehyde 3-phosphate. Sedoheptulose 7-phosphate + D-Glyceraldehyde 3-phosphate <=> D-Erythrose 4-phosphate + D-Fructose 6-phosphate (R08575, EC 2.2.1.2). Catalysed by transaldolase: tal (QE177_11580).
Step 10: From the product of step 8: Sedoheptulose 1,7-bisphosphate => Sedoheptulose 7-phosphate. Reaction R01845.
Step 11: Sedoheptulose 7-phosphate + D-Glyceraldehyde 3-phosphate <=> D-Ribose 5-phosphate + D-Xylulose 5-phosphate (R01641, EC 2.2.1.1). Catalysed by transketolase: tkt.
Step 12: D-Ribose 5-phosphate <=> D-Ribulose 5-phosphate (R01056, EC 5.3.1.6). Catalysed by ribose 5-phosphate isomerase A: rpiA (QE177_10540).
Step 13: From the product of step 11: D-Xylulose 5-phosphate => D-Ribulose 5-phosphate. D-Ribulose 5-phosphate <=> D-Xylulose 5-phosphate (R01529, EC 5.1.3.1). Catalysed by ribulose-phosphate 3-epimerase: rpe (QE177_00175).
Step 14: D-Ribulose 5-phosphate => D-Ribulose 1,5-bisphosphate. Reaction R01523.

[Further reactions]
Oxaloacetate => Phosphoenolpyruvate. ATP + Oxaloacetate <=> ADP + Phosphoenolpyruvate + CO2 (R00341, EC 4.1.1.49). Catalysed by phosphoenolpyruvate carboxykinase (ATP): pckA (QE177_00245).

[Modules complete in this genome]
CAM (Crassulacean acid metabolism), dark (M00168)
